Tricarboxylic acid cycle in Candidatus Nitrospira nitrosa

Class: Carbohydrate metabolism. Proteins placed by automatic annotation (unreviewed entries).

Sub-pathway: (S)-malate from fumarate
Step 1 of 1: fumarate hydratase (EC 4.2.1.2). Genes: fumC (COMA1_40100, A0A0S4LNN4)
  (S)-malate = fumarate + H2O [RHEA:12460]

Sub-pathway: isocitrate from oxaloacetate
Step 1 of 2: citrate synthase (unknown stereospecificity) (EC 2.3.3.16); citrate (Si)-synthase (EC 2.3.3.1). Genes: gltA (COMA1_40112, A0A0S4LR28)
  oxaloacetate + acetyl-CoA + H2O = citrate + CoA + H(+) [RHEA:16845]
Step 2 of 2: aconitate hydratase (EC 4.2.1.3). Genes: acnA (COMA1_20716, A0A0S4LMC1)
  citrate = D-threo-isocitrate [RHEA:10336]

Sub-pathway: succinate from succinyl-CoA (ligase route)
Step 1 of 1: succinate--CoA ligase (ADP-forming) (EC 6.2.1.5); succinate--CoA ligase (GDP-forming) (EC 6.2.1.4). Genes: sucD (COMA1_20711, A0A0S4LF69), sucC (COMA1_20712, A0A0S4LHP4)
  succinate + ATP + CoA = succinyl-CoA + ADP + phosphate [RHEA:17661]
  GTP + succinate + CoA = succinyl-CoA + GDP + phosphate [RHEA:22120]

Not placed at a step:
Other members. Genes: aclA (COMA1_20717, A0A0S4LJS3)
